KBase model GCF_000209655.1: Purine metabolism
Organism: Pusillimonas sp. T7-7
45 reactions and 40 genes.
The model file names no subsystems; reactions are grouped by the subsystem or pathway that their identifiers have in BiGG, VMH, KEGG or MetaCyc, so a group may be only a fragment of its pathway.

- H2O + NAD + HYXN ⇌ NADH + H+ + XAN in the cytosol. hypoxanthine:NAD+ oxidoreductase (EC 1.17.1.4), encoded by PT7_RS14630 or PT7_RS14625 or PT7_RS14625.
- H2O + NAD + XAN → NADH + H+ + Urate in the cytosol. xanthine:NAD+ oxidoreductase (EC 1.1.1.204, 1.17.1.4), encoded by PT7_RS14630 and PT7_RS14625.
- PRPP + XAN → PPi + H+ + XMP in the cytosol. XMP:pyrophosphate phosphoribosyltransferase (EC 2.4.2.22, 2.4.2.8), encoded by PT7_RS06755.
- H2O + ATP + L-Glutamine + XMP → PPi + AMP + L-Glutamate + 3 H+ + GMP in the cytosol. Xanthosine-5'-phosphate:L-glutamine amido-ligase (AMP-forming) (EC 6.3.5.2), encoded by PT7_RS04140.
- ATP + H+ + GMP ⇌ ADP + GDP in the cytosol. ATP:GMP phosphotransferase (EC 2.7.4.8), encoded by PT7_RS04845 and PT7_RS06465.
- H2O + NAD + IMP ⇌ NADH + H+ + XMP in the cytosol. IMP:NAD+ oxidoreductase (EC 1.1.1.205), encoded by PT7_RS12115 and PT7_RS04125 and PT7_RS06335.
- H2O + Guanosine 3',5'-bis(diphosphate) → PPi + GDP in the cytosol. guanosine-3',5'-bis(diphosphate) 3'-diphosphohydrolase (EC 3.1.7.2), encoded by PT7_RS04835.
- ATP + AMP + H+ ⇌ 2 ADP in the cytosol. ATP:AMP phosphotransferase (EC 2.7.4.3), encoded by PT7_RS03360.
- H2O + AMP ⇌ ribose-5-phosphate + Adenine in the cytosol. AMP phosphoribohydrolase (EC 3.2.2.4), encoded by PT7_RS14675.
- PRPP + Adenine → PPi + AMP + H+ in the cytosol. AMP:diphosphate phospho-D-ribosyltransferase (EC 2.4.2.7, 2.4.2.8), encoded by PT7_RS16315.
- H+ + 5'-Phosphoribosyl-4-carboxy-5-aminoimidazole → CO2 + AIR in the cytosol. 1-(5-Phospho-D-ribosyl)-5-amino-4-imidazolecarboxylate carboxy-lyase (EC 4.1.1.21), encoded by (PT7_RS09965 and PT7_RS09960) or PT7_RS09960 or PT7_RS09965.
- ATP + 5'-Phosphoribosylformylglycinamidine ⇌ ADP + Phosphate + H+ + AIR in the cytosol. 2-(Formamido)-N1-(5-phosphoribosyl)acetamidine cyclo-ligase (ADP-forming) (EC 6.3.3.1), encoded by PT7_RS00295.
- GTP + trdrd → H2O + dGTP + trdox in the cytosol. 2'-Deoxyguanosine 5'-triphosphate:oxydized-thioredoxin 2'-oxidoreductase (EC 1.17.4.2), encoded by PT7_RS03110.
- H2O + dGTP ⇌ Deoxyguanosine + Triphosphate in the cytosol. dGTP triphosphohydrolase (EC 3.1.5.1), encoded by PT7_RS13895.
- ATP + dGDP ⇌ ADP + dGTP in the cytosol. ATP:dGDP phosphotransferase (EC 2.7.4.6), encoded by PT7_RS06830.
- H2O + Allantoate ⇌ Urea + Ureidoglycolate in the cytosol. Allantoate amidinohydrolase (EC 3.5.3.4), encoded by PT7_RS14645.
- H2O + 2 H+ + Ureidoglycolate → CO2 + 2 NH3 + Glyoxalate in the cytosol. (S)-ureidoglycolate amidohydrolase (decarboxylating) (EC 3.5.1.116, 3.5.3.19), encoded by PT7_RS14615.
- 5-Hydroxy-2-oxo-4-ureido-2,5-dihydro-1H-imidazole-5-carboxylate → CO2 + (R)-Allantoin in the cytosol. rxn04457, no gene assigned.
- H2O + L-Glutamine + PRPP → PPi + L-Glutamate + H+ + 5-Phosphoribosylamine in the cytosol. 5-phosphoribosylamine:diphosphate phospho-alpha-D-ribosyltransferase (glutamate-amidating) (EC 2.4.2.14), encoded by PT7_RS04980.
- ATP + Glycine + 5-Phosphoribosylamine → ADP + Phosphate + H+ + GAR in the cytosol. 5-Phospho-D-ribosylamine:glycine ligase (ADP-forming) (EC 6.3.4.13), encoded by PT7_RS07580.
- 10-Formyltetrahydrofolate + GAR ⇌ H+ + Tetrahydrofolate + N-Formyl-GAR in the cytosol. 10-Formyltetrahydrofolate:5'-phosphoribosylglycinamide formyltransferase (EC 2.1.2.2), encoded by PT7_RS03500.
- 10-Formyltetrahydrofolate + AICAR ⇌ Tetrahydrofolate + FAICAR in the cytosol. 10-Formyltetrahydrofolate:5'-phosphoribosyl-5-amino-4-imidazolecarboxamide formyltransferase (EC 2.1.2.3), encoded by PT7_RS09765.
- H2O + IMP ⇌ FAICAR in the cytosol. IMP 1,2-hydrolase (decyclizing) (EC 2.1.2.3, 3.5.4.10), encoded by PT7_RS09765.
- H2O + ATP + L-Glutamine + N-Formyl-GAR → ADP + Phosphate + L-Glutamate + H+ + 5'-Phosphoribosylformylglycinamidine in the cytosol. 5'-Phosphoribosylformylglycinamide:L-glutamine amido-ligase (ADP-forming) (EC 6.3.5.3), encoded by PT7_RS04120.
- ATP + GDP ⇌ ADP + GTP in the cytosol. ATP:GDP phosphotransferase (EC 2.7.4.6), encoded by PT7_RS06830.
- GTP + L-Aspartate + IMP → Phosphate + GDP + 2 H+ + Adenylosuccinate in the cytosol. IMP:L-aspartate ligase (GDP-forming) (EC 6.3.4.4), encoded by PT7_RS06760.
- Adenylosuccinate ⇌ AMP + Fumarate in the cytosol. N6-(1,2-dicarboxyethyl)AMP AMP-lyase (fumarate-forming) (EC 4.3.2.2), encoded by PT7_RS07435.
- SAICAR ⇌ H+ + Fumarate + AICAR in the cytosol. 1-(5'-Phosphoribosyl)-5-amino-4-(N-succinocarboxamide)-imidazole AMP-lyase (EC 4.3.2.2), encoded by PT7_RS07435.
- H2O + AppppA → 2 ADP in the cytosol. P1,P4-bis(5'-adenosyl)-tetraphosphate nucleotidebisphosphohydrolase (EC 3.6.1.41), encoded by PT7_RS17055.
- ATP + H+ + dGMP ⇌ ADP + dGDP in the cytosol. ATP:(d)GMP phosphotransferase (EC 2.7.4.12, 2.7.4.8), encoded by PT7_RS04845 and PT7_RS06465.
- PRPP + Guanine → PPi + H+ + GMP in the cytosol. GMP:diphosphate 5-phospho-alpha-D-ribosyltransferase (EC 2.4.2.22, 2.4.2.7, 2.4.2.8), encoded by PT7_RS06755.
- ATP + L-Aspartate + 5'-Phosphoribosyl-4-carboxy-5-aminoimidazole → ADP + Phosphate + H+ + SAICAR in the cytosol. 1-(5-Phosphoribosyl)-5-amino-4-carboxyimidazole:L-aspartate ligase (ADP-forming) (EC 6.3.2.6), encoded by PT7_RS09970.
- ATP + IDP ⇌ ADP + ITP in the cytosol. ATP:IDP phosphotransferase (EC 2.7.4.6), encoded by PT7_RS06830.
- H2O + ADPribose → AMP + 2 H+ + ribose-5-phosphate in the cytosol. ADPribose ribophosphohydrolase (EC 3.6.1.-, 3.6.1.13, 3.6.1.21), encoded by PT7_RS15040.
- ADP + trdrd → H2O + dADP + trdox in the cytosol. 2'-Deoxyadenosine 5'-diphosphate:oxidized-thioredoxin 2'-oxidoreductase (EC 1.17.4.1), encoded by PT7_RS17145 or PT7_RS17150.
- ATP + H+ + dAMP ⇌ ADP + dADP in the cytosol. ATP:dAMP phosphotransferase (EC 2.7.4.11, 2.7.4.3), encoded by PT7_RS03360.
- ATP + dADP ⇌ ADP + dATP in the cytosol. ATP:dADP phosphotransferase (EC 2.7.4.6), encoded by PT7_RS06830.
- ATP + Sulfate ⇌ PPi + APS in the cytosol. ATP:sulfate adenylyltransferase (EC 2.7.7.4), encoded by PT7_RS12615 or PT7_RS12610.
- ATP + GTP ⇌ AMP + 2 H+ + Guanosine 5'-triphosphate,3'-diphosphate in the cytosol. ATP:GTP 3'-diphosphotransferase (EC 2.7.6.5), encoded by PT7_RS08330 or PT7_RS04835.
- ATP → PPi + H+ + cAMP in the cytosol. ATP diphosphate-lyase (cyclizing; 3',5'-cyclic-AMP-forming) (EC 4.6.1.1), encoded by (PT7_RS03190 and PT7_RS17665) or (PT7_RS03190 and PT7_RS17665).
- GDP + trdrd → H2O + dGDP + trdox in the cytosol. 2'-Deoxyguanosine 5'-diphosphate:oxidized-thioredoxin 2'-oxidoreductase (EC 1.17.4.1), encoded by PT7_RS17145 or PT7_RS17150.
- H2O + H+ + Guanine → NH3 + XAN in the cytosol. Guanine aminohydrolase (EC 3.5.4.3), encoded by PT7_RS14640.
- H2O + H+ + Deoxyadenosine → NH3 + Deoxyinosine in the cytosol. Deoxyadenosine aminohydrolase (EC 3.5.4.4), encoded by PT7_RS01830.
- H2O + H+ + Adenosine → NH3 + Inosine in the cytosol. Adenosine aminohydrolase (EC 3.5.4.4), encoded by PT7_RS01830.
- ATP + trdrd → H2O + dATP + trdox in the cytosol. 2'-Deoxyadenosine 5'-triphosphate:oxydized-thioredoxin 2'-oxidoreductase (EC 1.17.4.2), encoded by PT7_RS03110.

Genes: PT7_RS07435, PT7_RS14630, PT7_RS14625, PT7_RS04835, PT7_RS14615, PT7_RS03360, PT7_RS14675, PT7_RS09965, PT7_RS09960, PT7_RS04140, PT7_RS03110, PT7_RS14645, PT7_RS16315, PT7_RS04980, PT7_RS06830, PT7_RS06760, PT7_RS13895, PT7_RS17055, PT7_RS04845, PT7_RS06465, PT7_RS06755, PT7_RS09970, PT7_RS09765, PT7_RS15040, PT7_RS07580, PT7_RS17145, PT7_RS17150, PT7_RS12615, PT7_RS12610, PT7_RS08330, PT7_RS03190, PT7_RS17665, PT7_RS00295, PT7_RS12115, PT7_RS04125, PT7_RS06335, PT7_RS04120, PT7_RS14640, PT7_RS03500, PT7_RS01830